One subsystem of Path2Models BMID000000141258, a genome-scale metabolic model of Ustilago maydis (strain 521 / FGSC 9021): 29 reactions and 22 genes.
The model assigns no subsystems; reactions are grouped by the KEGG pathway of their KEGG reaction, so a group may be only a fragment of its pathway. Arrows are two-way because the pipeline did not curate directions.

- H2O + crotonoyl-CoA(4-) <=> (S)-3-hydroxybutanoyl-CoA(4-) in the intracellular. (S)-3-Hydroxybutanoyl-CoA hydro-lyase (EC 4.2.1.-, 4.2.1.116, 4.2.1.17, 4.2.1.55), encoded by UM04973_1.
- H(+) + NADH(2-) + acetoacetyl-CoA(4-) <=> (S)-3-hydroxybutanoyl-CoA(4-) + NAD(+) in the intracellular. (S)-3-Hydroxybutanoyl-CoA:NAD+ oxidoreductase (EC 1.1.1.157, 1.1.1.211, 1.1.1.35), encoded by UM01099_1 or UM03275_1 or UM02105_1.
- CoA + 2-oxoadipate(2-) + NAD(+) <=> NADH(2-) + CO(2) + glutaryl-CoA(5-) in the intracellular. 2-oxoadipate dehydrogenase complex (EC 1.2.1.52, 1.2.4.2, 1.8.1.4, 2.3.1.61), encoded by UM04452_1.
- CO(2) + crotonoyl-CoA(4-) + a reduced electron-transfer flavoprotein <=> Electron-transferring flavoprotein + glutaryl-CoA(5-) in the intracellular. Glutaryl-CoA:(acceptor) 2,3-oxidoreductase (decarboxylating) (EC 1.3.8.6, 1.3.99.7), encoded by UM01335_1.
- H(+) + 5-hydroxy-L-kynurenine <=> CO(2) + 5-hydroxykynurenamine in the intracellular. 5-Hydroxykynurenamine decarboxy-lyase (EC 4.1.1.28), encoded by UM06083_1.
- H(+) + 5-hydroxy-L-tryptophan zwitterion <=> CO(2) + serotonin in the intracellular. 5-Hydroxy-L-tryptophan decarboxy-lyase (EC 4.1.1.28), encoded by UM06083_1.
- H(+) + L-tryptophan zwitterion <=> CO(2) + tryptaminium in the intracellular. L-Tryptophan decarboxy-lyase (EC 4.1.1.28), encoded by UM06083_1.
- Formyl-5-hydroxykynurenamine <=> serotonin + dioxygen in the intracellular. 5-hydroxytryptamine:oxygen 2,3-dioxygenase (indole-decyclizing) (EC 1.13.11.42, 1.13.11.52), encoded by UM03728_1.
- dioxygen + L-tryptophan zwitterion <=> N-formyl-L-kynurenine zwitterion in the intracellular. L-tryptophan:oxygen 2,3-oxidoreductase (decyclizing) (EC 1.13.11.11, 1.13.11.52), encoded by UM03728_1.
- H(+) + N-formylanthranilate + L-alanine zwitterion <=> N-formyl-L-kynurenine zwitterion + H2O in the intracellular. Formylkynurenine hydrolase (EC 3.7.1.3), encoded by UM04846_1.
- melatonin + dioxygen <=> N1-acetyl-N2-formyl-5-methoxykynuramine in the intracellular. melatonin:oxygen 2,3-dioxygenase (indole-decyclizing) (EC 1.13.11.42, 1.13.11.52), encoded by UM03728_1.
- dioxygen + 5-hydroxy-L-tryptophan zwitterion <=> 5-hydroxy-N-formylkynurenine in the intracellular. 5-hydroxy-L-tryptophan:oxygen 2,3-dioxygenase (indole-decyclizing) (EC 1.13.11.42, 1.13.11.52), encoded by UM03728_1.
- H(+) + cis,cis-2-amino-3-(3-oxoprop-1-enyl)but-2-enedioate <=> 3-hydroxyanthranilate + dioxygen in the intracellular. 3-Hydroxyanthranilate:oxygen 3,4-oxidoreductase (decyclizing) (EC 1.13.11.6), encoded by UM05606_1.
- H2O + 3-hydroxy-L-kynurenine zwitterion <=> H(+) + L-alanine zwitterion + 3-hydroxyanthranilate in the intracellular. 3-Hydroxy-L-kynurenine hydrolase (EC 3.7.1.3), encoded by UM04846_1.
- 2 H(+) + 2 hydrogen peroxide + 2 superoxide + Cinnavalininate <=> 2 3-hydroxyanthranilate + 4 dioxygen in the intracellular. R02670 (EC 1.11.1.21, 1.11.1.6), encoded by UM03399_1.
- H2O + NADP(+) + 3-hydroxy-L-kynurenine zwitterion <=> H(+) + L-kynurenine zwitterion + dioxygen + NADPH in the intracellular. L-Kynurenine,NADPH:oxygen oxidoreductase (3-hydroxylating) (EC 1.14.13.9), encoded by UM06333_1.
- H2O + L-kynurenine zwitterion <=> H(+) + anthranilate + L-alanine zwitterion in the intracellular. L-Kynurenine hydrolase (EC 3.7.1.3), encoded by UM04846_1.
- pyruvate + L-tryptophan zwitterion <=> 3-(indol-3-yl)pyruvate + L-alanine zwitterion in the intracellular. RXN-10139.c (EC 2.6.1.-, 2.6.1.99), encoded by UM01804_1.
- 2-oxoglutarate + L-tryptophan zwitterion <=> 3-(indol-3-yl)pyruvate + L-glutamate in the intracellular. L-Tryptophan:2-oxoglutarate aminotransferase (EC 2.6.1.27), encoded by UM01804_1.
- 2-oxoglutarate + 5-hydroxy-L-tryptophan zwitterion <=> L-glutamate + 5-Hydroxyindolepyruvate in the intracellular. 5-Hydroxy-L-tryptophan:2-oxoglutarate aminotransferase (EC 2.6.1.27), encoded by UM01804_1.
- 2-oxoglutarate + 3-hydroxy-L-kynurenine zwitterion <=> 4-(2-amino-3-hydroxyphenyl)-2,4-dioxobutanoate + L-glutamate in the intracellular. 3-Hydroxy-L-kynurenine:2-oxoglutarate aminotransferase (EC 2.6.1.7), encoded by UM04842_1.
- 2-oxoglutarate + L-kynurenine zwitterion <=> 4-(2-aminophenyl)-2,4-dioxobutanoate + L-glutamate in the intracellular. L-Kynurenine:2-oxoglutarate aminotransferase (EC 2.6.1.7), encoded by UM04842_1.
- H2O + dioxygen + L-tryptophan zwitterion <=> NH4(+) + hydrogen peroxide + 3-(indol-3-yl)pyruvate in the intracellular. L-Tryptophan:oxygen oxidoreductase (deaminating) (EC 1.4.3.2), encoded by UM01804_1.
- H2O + indole-3-acetamide <=> NH4(+) + indole-3-acetate in the intracellular. Indole-3-acetamide amidohydrolase (EC 3.5.1.4), encoded by UM00011_1 or UM05360_1.
- H2O + indole-3-acetaldehyde + NAD(+) <=> 2 H(+) + NADH(2-) + indole-3-acetate in the intracellular. Indole-3-acetaldehyde:NAD+ oxidoreductase (EC 1.2.1.3), encoded by UM02508_1 or UM03402_1 or UM03523_1 or UM03665_1.
- H(+) + indole-3-acetonitrile + 2 H2O <=> H(+) + NH4(+) + indole-3-acetate in the intracellular. 3-Indoleacetonitrile aminohydrolase (EC 3.5.5.1), encoded by UM03453_1.
- 2 H(+) + NADH(2-) + (5-hydroxyindol-3-yl)acetate <=> (5-hydroxyindol-3-yl)acetaldehyde + H2O + NAD(+) in the intracellular. 5-Hydroxyindoleacetaldehyde:NAD+ oxidoreductase (EC 1.2.1.3), encoded by UM02508_1 or UM03402_1 or UM03523_1 or UM03665_1.
- H(+) + (5-hydroxyindol-3-yl)acetate + hydrogen peroxide <=> (5-hydroxyindol-3-yl)acetaldehyde + H2O + dioxygen in the intracellular. 5-hydroxyindoleacetaldehyde:oxygen oxidoreductase (EC 1.2.3.1), encoded by UM02508_1 or UM03402_1 or UM03523_1 or UM03665_1.
- CoA + acetoacetyl-CoA(4-) <=> 2 acetyl-CoA(4-) in the intracellular. Acetyl-CoA:acetyl-CoA C-acetyltransferase (EC 2.3.1.16, 2.3.1.9), encoded by UM03571_1.

Subsystem: Tryptophan metabolism